Organism: Umezawaea tangerina. Proteins placed by automatic annotation (unreviewed entries).

Other members. Genes: prcA (CLV43_109361, A0A2T0SXJ3), prcB (CLV43_109362, A0A2T0SXK0), pafA (CLV43_109333, A0A2T0SXM7), pup (CLV43_109363, A0A2T0SXR0)

Pathway: proteasomal Pup-dependent pathway (protein degradation) in Umezawaea tangerina.
